Organism: Coffea canephora
Source: MapMan bin assignment (PLAZA 5.0)

Genes assigned to this bin (1):
- Cc11_g04660

MapMan bin: RNA processing > organelle machinery > RNA modification > C-to-U RNA editing > PPR-type RNA editing factor activities > RNA editing factor (AEF1)
Identifier: 16.11.3.3.4.43
Parent bin: RNA processing > organelle machinery > RNA modification > C-to-U RNA editing > PPR-type RNA editing factor activities
